Isopentenyl diphosphate biosynthesis via DXP pathway in Sphingomonas aerophila

Class: Isoprenoid biosynthesis. Proteins placed by automatic annotation (unreviewed entries).

Sub-pathway: isopentenyl diphosphate from 1-deoxy-D-xylulose 5-phosphate
Step 1 of 6: 1-deoxy-D-xylulose-5-phosphate reductoisomerase (EC 1.1.1.267). Genes: dxr (FHS94_001532, A0A7W9EU08)
  2-C-methyl-D-erythritol 4-phosphate + NADP(+) = 1-deoxy-D-xylulose 5-phosphate + NADPH + H(+) [RHEA:13717]
Step 3 of 6: 4-(cytidine 5'-diphospho)-2-C-methyl-D-erythritol kinase (EC 2.7.1.148). Genes: ispE (FHS94_001551, A0A7W9BCJ2)
  4-CDP-2-C-methyl-D-erythritol + ATP = 4-CDP-2-C-methyl-D-erythritol 2-phosphate + ADP + H(+) [RHEA:18437]
Step 4 of 6: 2-C-methyl-D-erythritol 2,4-cyclodiphosphate synthase (EC 4.6.1.12); 2-C-methyl-D-erythritol 4-phosphate cytidylyltransferase (EC 2.7.7.60). Genes: ispDF (FHS94_001511, A0A7W9BCH4)
  4-CDP-2-C-methyl-D-erythritol 2-phosphate = 2-C-methyl-D-erythritol 2,4-cyclic diphosphate + CMP [RHEA:23864]
  2-C-methyl-D-erythritol 4-phosphate + CTP + H(+) = 4-CDP-2-C-methyl-D-erythritol + diphosphate [RHEA:13429]
Step 5 of 6: (E)-4-hydroxy-3-methylbut-2-enyl-diphosphate synthase (flavodoxin) (EC 1.17.7.3). Genes: ispG (FHS94_000553, A0A7W9ET22)
  (2E)-4-hydroxy-3-methylbut-2-enyl diphosphate + oxidized [flavodoxin] + H2O + 2 H(+) = 2-C-methyl-D-erythritol 2,4-cyclic diphosphate + reduced [flavodoxin] [RHEA:43604]
Step 6 of 6: 4-hydroxy-3-methylbut-2-enyl diphosphate reductase (EC 1.17.7.4). Genes: ispH (FHS94_002800, A0A7W9EWV8)
  dimethylallyl diphosphate + 2 oxidized [2Fe-2S]-[ferredoxin] + H2O = (2E)-4-hydroxy-3-methylbut-2-enyl diphosphate + 2 reduced [2Fe-2S]-[ferredoxin] + 2 H(+) [RHEA:24825]
  isopentenyl diphosphate + 2 oxidized [2Fe-2S]-[ferredoxin] + H2O = (2E)-4-hydroxy-3-methylbut-2-enyl diphosphate + 2 reduced [2Fe-2S]-[ferredoxin] + 2 H(+) [RHEA:24488]
